Thymidylate biosynthesis in Nodosilinea sp. E11

Genome GCF_032813545.1 (Cyanobacteriota); 3 of 7 orthologous groups present.

- Dcd, dCTP deaminase (COG0717; EC 3.5.4.13): RRF56_RS20620 (WP_317035036.1, 199 aa)
  dCTP + H2O + H(+) = dUTP + NH4(+)
- ThyX, Thymidylate synthase, FAD-dependent (COG1351; EC 2.1.1.148): RRF56_RS14720 (WP_317033921.1, 240 aa)
  dUMP + (6R)-5,10-methylene-5,6,7,8-tetrahydrofolate + NADPH + H(+) = dTMP + (6S)-5,6,7,8-tetrahydrofolate + NADP(+)
- Tmk, Thymidylate kinase (COG0125; EC 2.7.4.9): RRF56_RS10770 (WP_317037646.1, 227 aa)
  dTMP + ATP = dTDP + ADP
Not found in this genome: NrdD (COG1328), Dut (COG0756), Dut2 (COG4508), ThyA (COG0207)
